Organism: Danio rerio

Inferred computationally, by protein orthology, from the curated human pathway; names of forms and residue numbers follow that pathway's proteins.

Steps (the source gives no order):

1. Deamination of abacavir monophosphate to form carbovir monophosphate
Reaction: xenobiotic + H2O -> xenobiotic + xenobiotic
Compartment: cytosol
Catalyst: MAPDA:Zn, N6-methyl-AMP deaminase activity
Where:
  xenobiotic = abacavir monophosphate [PubChem Compound:469588]
  MAPDA:Zn = complex of Zn2+, MAPDA
References, PMID: 21755941

2. Oxidation of abacavir to abacavir 5'-carboxylate
Reaction: 2 NAD + abacavir -> 2 NADH + 2 H+ + xenobiotic
Compartment: cytosol
Catalyst: ADH1A:2Zn2+ dimer, alcohol dehydrogenase (NAD+) activity (EC 1.1.1.1)
Where:
  abacavir = abacavir [Guide to Pharmacology:11152]
  ADH1A:2Zn2+ dimer = complex of 2 Homologues of ADH1A, 4 Zn2+
  Homologues of ADH1A = any of adh5(2-375), adh8a(2-375), adh8b(2-375)
References, PMID: 12399160
Follows, from another pathway: abacavir [extracellular] => abacavir [cytosol]

Participating genes (4): adh5, adh8a, adh8b, mapda

Pathway: Abacavir metabolism
Reactome R-DRE-2161541; GO: xenobiotic metabolic process (GO:0006805)

Parent pathway: Abacavir ADME

References, PMID: 18479171